Path2Models BMID000000142606: Fatty acid degradation
Organism: Candidatus Nitrosopumilus sp. AR2
4 reactions and 4 genes.
The model assigns no subsystems; reactions are grouped by the KEGG pathway of their KEGG reaction, so a group may be only a fragment of its pathway. Arrows are two-way because the pipeline did not curate directions.

1. butanoyl-CoA:acetyl-CoA C-butanoyltransferase, EC 2.3.1.155, 2.3.1.16, 2.3.1.9
   CoA + 3-oxohexanoyl-CoA ⇌ acetyl-CoA(4-) + butanoyl-CoA  (intracellular)
   Genes: NSED_RS08925 [NSED_08890]
   KEGG R01177

2. Acetyl-CoA:acetyl-CoA C-acetyltransferase, EC 2.3.1.16, 2.3.1.9
   CoA + acetoacetyl-CoA(4-) ⇌ 2 acetyl-CoA(4-)  (intracellular)
   Genes: NSED_RS08925 [NSED_08890]
   KEGG R00238

3. primary_alcohol:NAD+ oxidoreductase, EC 1.1.1.1, 1.1.1.71
   H(+) + NADH(2-) + aldehyde ⇌ NAD(+) + a primary alcohol  (intracellular)
   Genes: NSED_RS02690 [NSED_02630] or NSED_RS06850 [NSED_06790]
   KEGG R00623, R07326

4. (S)-3-Hydroxybutanoyl-CoA hydro-lyase, EC 4.2.1.-, 4.2.1.116, 4.2.1.17, 4.2.1.55
   H2O + crotonoyl-CoA(4-) ⇌ (S)-3-hydroxybutanoyl-CoA(4-)  (intracellular)
   Genes: NSED_RS07285 [NSED_07245]
   KEGG R03026

Genes: NSED_RS08925, NSED_RS02690, NSED_RS06850, NSED_RS07285